Latilactobacillus sakei TMW 1.578

Carbohydrate-active enzymes of this genome, by CAZy family (locus or protein name [GenBank protein]).
Taxonomy ID: 1599
Lineage: cellular organisms; Bacteria; Bacillati; Bacillota; Bacilli; Lactobacillales; Lactobacillaceae; Latilactobacillus
Glycoside Hydrolases (GH) in 13 proteins; GlycosylTransferases (GT) in 18 proteins; Carbohydrate Esterases (CE) in 1 proteins; Auxiliary Activitys (AA) in 1 proteins; Carbohydrate-Binding Modules (CBM) in 4 proteins

GH1 (4): A4W85_01185 [USG10953.1]; A4W85_06040 [USG11801.1]; A4W85_07845 [USG12134.1]; A4W85_01190 [USG10954.1]
GH2 (1): A4W85_08835 [USG12303.1]
GH13 (1): A4W85_06170 [USG11825.1]
GH25 (1): A4W85_07880 [USG12522.1]
GH32 (1): A4W85_09260 [USG12367.1]
GH36 (1): A4W85_09270 [USG12369.1]
GH73 (2): A4W85_07975 [USG12157.1]; A4W85_02870 [USG12478.1]
GH73+CBM50+CBM50+CBM50+CBM50+CBM50 (1): A4W85_07310 [USG12517.1]
GH170 (1): A4W85_05425 [USG11686.1]
GT2 (4): A4W85_07710 [USG12110.1]; A4W85_08060 [USG12172.1]; A4W85_07705 [USG12109.1]; A4W85_07785 [USG12123.1]
GT4 (5): A4W85_06220 [USG11835.1]; A4W85_07665 (fragment) [USG12102.1]; A4W85_08105 [USG12180.1]; A4W85_08085 [USG12176.1]; A4W85_02495 [USG11160.1]
GT8 (1): A4W85_07725 [USG12113.1]
GT8+GT8 (2): A4W85_07495 [USG12068.1]; A4W85_00745 [USG10877.1]
GT28 (1): A4W85_03970 [USG11415.1]
GT51 (3): A4W85_03340 [USG11302.1]; A4W85_02135 [USG11121.1]; A4W85_04800 [USG11572.1]
GT119 (2): A4W85_05780 [USG11754.1]; A4W85_05570 [USG11715.1]
CE9 (1): A4W85_08195 [USG12198.1]
AA10 (1): A4W85_05245 [USG11651.1]
CBM50 (3): A4W85_05985 [USG11792.1]; A4W85_05295 [USG11660.1]; A4W85_06025 [USG11798.1]